Glycolysis in Nakamurella aerolata

Class: Carbohydrate degradation. Proteins placed by automatic annotation (unreviewed entries).

Sub-pathway: D-glyceraldehyde 3-phosphate and glycerone phosphate from D-glucose
Step 2 of 4: glucose-6-phosphate isomerase (EC 5.3.1.9). Genes: pgi (HKD39_00815, A0A849A4L9)
  alpha-D-glucose 6-phosphate = beta-D-fructose 6-phosphate [RHEA:11816]
Step 3 of 4: diphosphate--fructose-6-phosphate 1-phosphotransferase (EC 2.7.1.90). Genes: pfp (HKD39_15785, A0A849A9C0)
  beta-D-fructose 6-phosphate + diphosphate = beta-D-fructose 1,6-bisphosphate + phosphate + H(+) [RHEA:13613]
Step 4 of 4: fructose-bisphosphate aldolase (EC 4.1.2.13). Genes: fbaA (HKD39_07855, A0A849A947)
  beta-D-fructose 1,6-bisphosphate = D-glyceraldehyde 3-phosphate + dihydroxyacetone phosphate [RHEA:14729]

Sub-pathway: D-glyceraldehyde 3-phosphate from glycerone phosphate
Step 1 of 1: triose-phosphate isomerase (EC 5.3.1.1). Genes: tpiA (HKD39_01375, A0A849A5U2)
  D-glyceraldehyde 3-phosphate = dihydroxyacetone phosphate [RHEA:18585]

Sub-pathway: pyruvate from D-glyceraldehyde 3-phosphate
Step 2 of 5: phosphoglycerate kinase (EC 2.7.2.3). Genes: pgk (HKD39_01370, A0A849A7B0)
  (2R)-3-phosphoglycerate + ATP = (2R)-3-phospho-glyceroyl phosphate + ADP [RHEA:14801]
Step 3 of 5: phosphoglycerate mutase (2,3-diphosphoglycerate-dependent) (EC 5.4.2.11); phosphoglycerate mutase (2,3-diphosphoglycerate-independent) (EC 5.4.2.12). Genes: gpmA (HKD39_07210, A0A849AF82)
  (2R)-2-phosphoglycerate = (2R)-3-phosphoglycerate [RHEA:15901]
Step 4 of 5: phosphopyruvate hydratase (EC 4.2.1.11). Genes: eno (HKD39_05855, A0A849A6Z8)
  (2R)-2-phosphoglycerate = phosphoenolpyruvate + H2O [RHEA:10164]
Step 5 of 5: pyruvate kinase (EC 2.7.1.40). Genes: pyk (HKD39_02140, A0A849A4F5)
  pyruvate + ATP = phosphoenolpyruvate + ADP + H(+) [RHEA:18157]
